Organism: Eutrema salsugineum
Source: PlantRegMap
Method: promoter scan with the factor's binding motif, no further support

Genes with the motif in their promoter (530):
Thhalv10000057m.g Thhalv10000075m.g Thhalv10000112m.g Thhalv10000139m.g Thhalv10000157m.g Thhalv10000176m.g Thhalv10000200m.g Thhalv10000202m.g Thhalv10000223m.g Thhalv10000230m.g Thhalv10000280m.g Thhalv10000352m.g Thhalv10000361m.g Thhalv10000369m.g Thhalv10000453m.g Thhalv10000534m.g Thhalv10000558m.g Thhalv10000673m.g Thhalv10000678m.g Thhalv10000685m.g Thhalv10000748m.g Thhalv10000816m.g Thhalv10000828m.g Thhalv10000895m.g Thhalv10000920m.g
Thhalv10001156m.g Thhalv10001262m.g Thhalv10001435m.g Thhalv10001459m.g Thhalv10001514m.g Thhalv10001598m.g Thhalv10001790m.g Thhalv10001792m.g Thhalv10001802m.g Thhalv10001838m.g Thhalv10001841m.g Thhalv10001878m.g Thhalv10001897m.g Thhalv10001905m.g Thhalv10001947m.g Thhalv10002012m.g Thhalv10002053m.g Thhalv10002092m.g Thhalv10002095m.g Thhalv10002126m.g Thhalv10002232m.g Thhalv10002233m.g Thhalv10002236m.g Thhalv10002285m.g Thhalv10002338m.g
Thhalv10002394m.g Thhalv10002403m.g Thhalv10002411m.g Thhalv10002461m.g Thhalv10002518m.g Thhalv10002665m.g Thhalv10002690m.g Thhalv10002771m.g Thhalv10002792m.g Thhalv10002806m.g Thhalv10002826m.g Thhalv10002852m.g Thhalv10002893m.g Thhalv10002902m.g Thhalv10002908m.g Thhalv10002916m.g Thhalv10002948m.g Thhalv10002964m.g Thhalv10002972m.g Thhalv10003043m.g Thhalv10003071m.g Thhalv10003204m.g Thhalv10003286m.g Thhalv10003368m.g Thhalv10003391m.g
Thhalv10003517m.g Thhalv10003531m.g Thhalv10003552m.g Thhalv10003595m.g Thhalv10003670m.g Thhalv10003679m.g Thhalv10003682m.g Thhalv10003717m.g Thhalv10003732m.g Thhalv10003832m.g Thhalv10003913m.g Thhalv10004002m.g Thhalv10004078m.g Thhalv10004116m.g Thhalv10004366m.g Thhalv10004426m.g Thhalv10004442m.g Thhalv10004564m.g Thhalv10004613m.g Thhalv10004677m.g Thhalv10004733m.g Thhalv10004827m.g Thhalv10004918m.g Thhalv10005014m.g Thhalv10005016m.g
Thhalv10005022m.g Thhalv10005035m.g Thhalv10005070m.g Thhalv10005125m.g Thhalv10005142m.g Thhalv10005170m.g Thhalv10005198m.g Thhalv10005240m.g Thhalv10005251m.g Thhalv10005252m.g Thhalv10005317m.g Thhalv10005810m.g Thhalv10005979m.g Thhalv10005999m.g Thhalv10006031m.g Thhalv10006036m.g Thhalv10006082m.g Thhalv10006205m.g Thhalv10006242m.g Thhalv10006294m.g Thhalv10006487m.g Thhalv10006492m.g Thhalv10006504m.g Thhalv10006599m.g Thhalv10006600m.g
Thhalv10006630m.g Thhalv10006636m.g Thhalv10006669m.g Thhalv10006702m.g Thhalv10006733m.g Thhalv10006736m.g Thhalv10006778m.g Thhalv10006798m.g Thhalv10006906m.g Thhalv10006944m.g Thhalv10006956m.g Thhalv10006998m.g Thhalv10007031m.g Thhalv10007172m.g Thhalv10007501m.g Thhalv10007516m.g Thhalv10007712m.g Thhalv10007732m.g Thhalv10007811m.g Thhalv10007949m.g Thhalv10008038m.g Thhalv10008161m.g Thhalv10008184m.g Thhalv10008312m.g Thhalv10008352m.g
Thhalv10008448m.g Thhalv10008580m.g Thhalv10008595m.g Thhalv10008658m.g Thhalv10008690m.g Thhalv10008779m.g Thhalv10008829m.g Thhalv10008838m.g Thhalv10008907m.g Thhalv10008981m.g Thhalv10009108m.g Thhalv10009132m.g Thhalv10009337m.g Thhalv10009402m.g Thhalv10009436m.g Thhalv10009455m.g Thhalv10009515m.g Thhalv10009580m.g Thhalv10009596m.g Thhalv10009621m.g Thhalv10009671m.g Thhalv10009732m.g Thhalv10009781m.g Thhalv10009897m.g Thhalv10009912m.g
Thhalv10009924m.g Thhalv10009943m.g Thhalv10009955m.g Thhalv10010024m.g Thhalv10010065m.g Thhalv10010075m.g Thhalv10010099m.g Thhalv10010194m.g Thhalv10010321m.g Thhalv10010340m.g Thhalv10010353m.g Thhalv10010368m.g Thhalv10010369m.g Thhalv10010397m.g Thhalv10010406m.g Thhalv10010580m.g Thhalv10010589m.g Thhalv10010630m.g Thhalv10010675m.g Thhalv10010679m.g Thhalv10010773m.g Thhalv10010929m.g Thhalv10010930m.g Thhalv10010952m.g Thhalv10010988m.g
Thhalv10011003m.g Thhalv10011082m.g Thhalv10011099m.g Thhalv10011254m.g Thhalv10011262m.g Thhalv10011317m.g Thhalv10011323m.g Thhalv10011449m.g Thhalv10011479m.g Thhalv10011495m.g Thhalv10011513m.g Thhalv10011640m.g Thhalv10011714m.g Thhalv10011721m.g Thhalv10011754m.g Thhalv10011806m.g Thhalv10011812m.g Thhalv10011913m.g Thhalv10012033m.g Thhalv10012053m.g Thhalv10012124m.g Thhalv10012239m.g Thhalv10012241m.g Thhalv10012363m.g Thhalv10012466m.g
Thhalv10012568m.g Thhalv10012625m.g Thhalv10012647m.g Thhalv10012709m.g Thhalv10012767m.g Thhalv10012868m.g Thhalv10012958m.g Thhalv10013047m.g Thhalv10013126m.g Thhalv10013162m.g Thhalv10013240m.g Thhalv10013314m.g Thhalv10013420m.g Thhalv10013441m.g Thhalv10013809m.g Thhalv10013816m.g Thhalv10013823m.g Thhalv10013920m.g Thhalv10014041m.g Thhalv10014149m.g Thhalv10014152m.g Thhalv10014154m.g Thhalv10014227m.g Thhalv10014276m.g Thhalv10014438m.g
Thhalv10014517m.g Thhalv10014784m.g Thhalv10014794m.g Thhalv10014816m.g Thhalv10014819m.g Thhalv10014911m.g Thhalv10014956m.g Thhalv10015019m.g Thhalv10015072m.g Thhalv10015186m.g Thhalv10015219m.g Thhalv10015261m.g Thhalv10015286m.g Thhalv10015318m.g Thhalv10015367m.g Thhalv10015376m.g Thhalv10015396m.g Thhalv10015443m.g Thhalv10015497m.g Thhalv10015518m.g Thhalv10015533m.g Thhalv10015565m.g Thhalv10015630m.g Thhalv10015717m.g Thhalv10015722m.g
Thhalv10015731m.g Thhalv10015762m.g Thhalv10015768m.g Thhalv10015787m.g Thhalv10015814m.g Thhalv10015870m.g Thhalv10015904m.g Thhalv10016036m.g Thhalv10016065m.g Thhalv10016073m.g Thhalv10016160m.g Thhalv10016239m.g Thhalv10016260m.g Thhalv10016464m.g Thhalv10016471m.g Thhalv10016696m.g Thhalv10016782m.g Thhalv10016819m.g Thhalv10016892m.g Thhalv10016959m.g Thhalv10016975m.g Thhalv10017019m.g Thhalv10017027m.g Thhalv10017144m.g Thhalv10017205m.g
Thhalv10017206m.g Thhalv10017249m.g Thhalv10017332m.g Thhalv10017367m.g Thhalv10017389m.g Thhalv10017424m.g Thhalv10017440m.g Thhalv10017661m.g Thhalv10017677m.g Thhalv10017689m.g Thhalv10017726m.g Thhalv10017735m.g Thhalv10017828m.g Thhalv10017837m.g Thhalv10017896m.g Thhalv10017965m.g Thhalv10017969m.g Thhalv10018035m.g Thhalv10018118m.g Thhalv10018193m.g Thhalv10018267m.g Thhalv10018295m.g Thhalv10018325m.g Thhalv10018391m.g Thhalv10018449m.g
Thhalv10018478m.g Thhalv10018583m.g Thhalv10018684m.g Thhalv10018713m.g Thhalv10018745m.g Thhalv10018850m.g Thhalv10019145m.g Thhalv10019272m.g Thhalv10019302m.g Thhalv10019307m.g Thhalv10019334m.g Thhalv10019411m.g Thhalv10019419m.g Thhalv10019430m.g Thhalv10019462m.g Thhalv10019468m.g Thhalv10019471m.g Thhalv10019473m.g Thhalv10019504m.g Thhalv10019520m.g Thhalv10019584m.g Thhalv10019628m.g Thhalv10019658m.g Thhalv10019665m.g Thhalv10019757m.g
Thhalv10019809m.g Thhalv10019828m.g Thhalv10020134m.g Thhalv10020198m.g Thhalv10020200m.g Thhalv10020286m.g Thhalv10020364m.g Thhalv10020429m.g Thhalv10020435m.g Thhalv10020562m.g Thhalv10020660m.g Thhalv10020713m.g Thhalv10020725m.g Thhalv10020736m.g Thhalv10020802m.g Thhalv10020825m.g Thhalv10020846m.g Thhalv10020897m.g Thhalv10020929m.g Thhalv10020988m.g Thhalv10021050m.g Thhalv10021206m.g Thhalv10021245m.g Thhalv10021266m.g Thhalv10021272m.g
Thhalv10021274m.g Thhalv10021377m.g Thhalv10021534m.g Thhalv10021565m.g Thhalv10021769m.g Thhalv10021809m.g Thhalv10021822m.g Thhalv10021838m.g Thhalv10021841m.g Thhalv10021852m.g Thhalv10021884m.g Thhalv10021903m.g Thhalv10021953m.g Thhalv10022057m.g Thhalv10022086m.g Thhalv10022101m.g Thhalv10022165m.g Thhalv10022181m.g Thhalv10022314m.g Thhalv10022370m.g Thhalv10022428m.g Thhalv10022455m.g Thhalv10022581m.g Thhalv10022606m.g Thhalv10022618m.g
Thhalv10022625m.g Thhalv10022717m.g Thhalv10022756m.g Thhalv10022812m.g Thhalv10022813m.g Thhalv10022822m.g Thhalv10022886m.g Thhalv10023018m.g Thhalv10023076m.g Thhalv10023098m.g Thhalv10023149m.g Thhalv10023250m.g Thhalv10023251m.g Thhalv10023416m.g Thhalv10023463m.g Thhalv10023497m.g Thhalv10023584m.g Thhalv10023586m.g Thhalv10023592m.g Thhalv10023629m.g Thhalv10023654m.g Thhalv10023726m.g Thhalv10023760m.g Thhalv10023907m.g Thhalv10023917m.g
Thhalv10023949m.g Thhalv10023976m.g Thhalv10023995m.g Thhalv10023996m.g Thhalv10024001m.g Thhalv10024005m.g Thhalv10024056m.g Thhalv10024099m.g Thhalv10024102m.g Thhalv10024123m.g Thhalv10024193m.g Thhalv10024219m.g Thhalv10024235m.g Thhalv10024270m.g Thhalv10024325m.g Thhalv10024337m.g Thhalv10024426m.g Thhalv10024427m.g Thhalv10024457m.g Thhalv10024481m.g Thhalv10024523m.g Thhalv10024541m.g Thhalv10024713m.g Thhalv10024746m.g Thhalv10024803m.g
Thhalv10025032m.g Thhalv10025116m.g Thhalv10025146m.g Thhalv10025165m.g Thhalv10025168m.g Thhalv10025254m.g Thhalv10025269m.g Thhalv10025473m.g Thhalv10025479m.g Thhalv10025662m.g Thhalv10025678m.g Thhalv10025679m.g Thhalv10025727m.g Thhalv10025847m.g Thhalv10025961m.g Thhalv10025980m.g Thhalv10026097m.g Thhalv10026158m.g Thhalv10026230m.g Thhalv10026250m.g Thhalv10026257m.g Thhalv10026305m.g Thhalv10026511m.g Thhalv10026609m.g Thhalv10026632m.g
Thhalv10026665m.g Thhalv10026686m.g Thhalv10026728m.g Thhalv10026751m.g Thhalv10026760m.g Thhalv10026810m.g Thhalv10026811m.g Thhalv10026817m.g Thhalv10027034m.g Thhalv10027046m.g Thhalv10027053m.g Thhalv10027092m.g Thhalv10027115m.g Thhalv10027192m.g Thhalv10027248m.g Thhalv10027265m.g Thhalv10027274m.g Thhalv10027323m.g Thhalv10027339m.g Thhalv10027405m.g Thhalv10027406m.g Thhalv10027414m.g Thhalv10027425m.g Thhalv10027555m.g Thhalv10027583m.g
Thhalv10027926m.g Thhalv10027951m.g Thhalv10028006m.g Thhalv10028007m.g Thhalv10028042m.g Thhalv10028133m.g Thhalv10028151m.g Thhalv10028165m.g Thhalv10028196m.g Thhalv10028206m.g Thhalv10028219m.g Thhalv10028297m.g Thhalv10028323m.g Thhalv10028412m.g Thhalv10028553m.g Thhalv10028711m.g Thhalv10028772m.g Thhalv10028868m.g Thhalv10028898m.g Thhalv10029064m.g Thhalv10029108m.g Thhalv10029111m.g Thhalv10029184m.g Thhalv10029191m.g Thhalv10029212m.g
Thhalv10029223m.g Thhalv10029356m.g Thhalv10029472m.g Thhalv10029473m.g Thhalv10029515m.g

Regulon: Thhalv10026288m.g targets
